Pathway: Carbon fixation pathways in prokaryotes - Phocaeicola vulgatus
KEGG pathway bvu00720
Organism: Phocaeicola vulgatus (Prokaryotes > Bacteria > Bacteroidota > Phocaeicola)
Projected from a reference pathway through KEGG orthologs, so not all of it need apply to this organism.
Class: Metabolism > Energy metabolism

[Phosphate acetyltransferase-acetate kinase pathway, acetyl-CoA => acetate (module M00579, complete in this genome)]
(1) Acetyl-CoA <=> Acetyl phosphate. Acetyl-CoA + Orthophosphate <=> CoA + Acetyl phosphate (R00230, EC 2.3.1.8). Catalysed by phosphate acetyltransferase: BVU_0523.
(2) Acetyl phosphate <=> Acetate. ATP + Acetate <=> ADP + Acetyl phosphate (R00315, EC 2.7.2.1). Catalysed by acetate kinase: BVU_0524.

[Reductive citrate cycle (Arnon-Buchanan cycle) (module M00173, partly present)]
(1) Acetyl-CoA => Pyruvate. 2 Reduced ferredoxin + Acetyl-CoA + CO2 + 2 H+ <=> 2 Oxidized ferredoxin + Pyruvate + CoA (R01196, EC 1.2.7.1, 1.2.7.11). Catalysed by 2-oxoglutarate/2-oxoacid ferredoxin oxidoreductase subunit alpha: BVU_0979, BVU_0986, BVU_2313; 2-oxoglutarate/2-oxoacid ferredoxin oxidoreductase subunit beta: BVU_0978, BVU_0985, BVU_2311; pyruvate-ferredoxin/flavodoxin oxidoreductase: BVU_3787. Alternatively: Pyruvate + CoA + Oxidized flavodoxin <=> Acetyl-CoA + CO2 + Reduced flavodoxin (R10866, EC 1.2.8.1). Catalysed by pyruvate-ferredoxin/flavodoxin oxidoreductase: BVU_3787.
(2) Pyruvate => Phosphoenolpyruvate. ATP + Pyruvate + Orthophosphate <=> AMP + Phosphoenolpyruvate + Diphosphate (R00206, EC 2.7.9.1). Catalysed by pyruvate, orthophosphate dikinase: BVU_3358.
(3) Phosphoenolpyruvate => Oxaloacetate. Reaction R00345. No gene is listed for this step.
Alternative to steps 2-3: Pyruvate => Oxaloacetate. ATP + Pyruvate + HCO3- <=> ADP + Orthophosphate + Oxaloacetate (R00344, EC 6.4.1.1). Catalysed by pyruvate carboxylase subunit B: BVU_1975, BVU_3346.
(4) Oxaloacetate => (S)-Malate. (S)-Malate + NAD+ <=> Oxaloacetate + NADH + H+ (R00342, EC 1.1.1.37). Catalysed by malate dehydrogenase: BVU_0256, BVU_0462.
(5) (S)-Malate <=> Fumarate. (S)-Malate <=> Fumarate + H2O (R01082, EC 4.2.1.2). Catalysed by fumarate hydratase, class I: BVU_1859.
(6) Fumarate <=> Succinate. Quinone + Succinate <=> Hydroquinone + Fumarate (R02164, EC 1.3.5.1). Catalysed by succinate dehydrogenase flavoprotein subunit: BVU_1240; succinate dehydrogenase iron-sulfur subunit: BVU_1241; succinate dehydrogenase cytochrome b subunit: BVU_1239.
(7) Succinate => Succinyl-CoA. Reaction R00405. No gene is listed for this step.
(8) Succinyl-CoA => 2-Oxoglutarate. 2 Reduced ferredoxin + Succinyl-CoA + CO2 + 2 H+ <=> 2 Oxidized ferredoxin + 2-Oxoglutarate + CoA (R01197, EC 1.2.7.11, 1.2.7.3). Catalysed by 2-oxoglutarate/2-oxoacid ferredoxin oxidoreductase subunit alpha: BVU_0979, BVU_0986, BVU_2313; 2-oxoglutarate/2-oxoacid ferredoxin oxidoreductase subunit beta: BVU_0978, BVU_0985, BVU_2311; 2-oxoglutarate ferredoxin oxidoreductase subunit delta: BVU_2314; 2-oxoglutarate ferredoxin oxidoreductase subunit gamma: BVU_2310.
(9) 2-Oxoglutarate => Isocitrate. Isocitrate + NADP+ <=> 2-Oxoglutarate + CO2 + NADPH + H+ (R00267, EC 1.1.1.42). Catalysed by isocitrate dehydrogenase: BVU_1960.
(10) Isocitrate => cis-Aconitate. Isocitrate <=> cis-Aconitate + H2O (R01900, EC 4.2.1.3). Catalysed by aconitate hydratase A / 2-methylisocitrate dehydratase: BVU_1959.
(11) cis-Aconitate => Citrate. Citrate <=> cis-Aconitate + H2O (R01325, EC 4.2.1.3). Catalysed by aconitate hydratase A / 2-methylisocitrate dehydratase: BVU_1959.
(12) Citrate => (3S)-Citryl-CoA. Reaction R01322. No gene is listed for this step.
(13) (3S)-Citryl-CoA => Oxaloacetate + Acetyl-CoA. Reaction R00354. No gene is listed for this step.

[Further reactions]
Acetyl-CoA => Malonyl-CoA. ATP + Acetyl-CoA + HCO3- <=> ADP + Orthophosphate + Malonyl-CoA (R00742, EC 6.4.1.2). Catalysed by acetyl-CoA carboxylase, biotin carboxylase subunit: BVU_1463, BVU_3104.
(S)-Methylmalonyl-CoA => (R)-Methylmalonyl-CoA. (R)-Methylmalonyl-CoA <=> (S)-Methylmalonyl-CoA (R02765, EC 5.1.99.1). Catalysed by methylmalonyl-CoA/ethylmalonyl-CoA epimerase: BVU_2492.
(R)-Methylmalonyl-CoA <=> Succinyl-CoA (R00833, EC 5.4.99.2). Catalysed by methylmalonyl-CoA mutase: BVU_0309, BVU_0310.
Formate + Tetrahydrofolate => 10-Formyltetrahydrofolate. Tetrahydrofolate + Formate + ATP <=> ADP + Orthophosphate + 10-Formyltetrahydrofolate (R00943, EC 6.3.4.3). Catalysed by formate--tetrahydrofolate ligase: BVU_3016.
10-Formyltetrahydrofolate => 5,10-Methenyltetrahydrofolate. 5,10-Methenyltetrahydrofolate + H2O <=> 10-Formyltetrahydrofolate + H+ (R01655, EC 3.5.4.9). Catalysed by methylenetetrahydrofolate dehydrogenase (NADP+) / methenyltetrahydrofolate cyclohydrolase: BVU_2215; methenyltetrahydrofolate cyclohydrolase: BVU_0337.
5,10-Methenyltetrahydrofolate => 5,10-Methylenetetrahydrofolate. 5,10-Methylenetetrahydrofolate + NADP+ <=> 5,10-Methenyltetrahydrofolate + NADPH (R01220, EC 1.5.1.5). Catalysed by methylenetetrahydrofolate dehydrogenase (NADP+) / methenyltetrahydrofolate cyclohydrolase: BVU_2215.
5,10-Methylenetetrahydrofolate => 5-Methyltetrahydrofolate. 5-Methyltetrahydrofolate + NAD+ <=> 5,10-Methylenetetrahydrofolate + NADH + H+ (R07168, EC 1.5.1.54). Catalysed by methylenetetrahydrofolate reductase (NADH): BVU_1830, BVU_3096.
Acetate => Acetyl-CoA. ATP + Acetate + CoA <=> AMP + Diphosphate + Acetyl-CoA (R00235, EC 6.2.1.1). Catalysed by acetyl-CoA synthetase: BVU_0574.

[Modules complete in this genome]
Phosphate acetyltransferase-acetate kinase pathway, acetyl-CoA => acetate (M00579)
